Bacterial secretion system - Psychromonas ingrahamii
KEGG pathway pin03070
Organism: Psychromonas ingrahamii (Prokaryotes > Bacteria > other Gammaproteobacteria > Psychromonas)
The steps and any description are KEGG's general ones. This genome's genes are matched to them by orthology.
Class: Environmental Information Processing > Membrane transport

Gram-negative bacteria secrete a wide range of proteins whose functions include biogenesis of organelles, such as pilli and flagella, nutrient acquisition, virulence, and efflux of drugs and other toxins. Six distinct secretion systems have been shown to mediate protein export through the inner and outer membranes of Gram-negative bacteria. These pathways are highly conserved throughout the Gram-negative bacterial species. In Gram-positive bacteria, secreted proteins are commonly translocated across the single membrane by the Sec pathway or the two-arginine (Tat) pathway.

Genes
* Ping_3360: type I secretion outer membrane protein, TolC family protein [K12340]
* Ping_0097: general secretion pathway protein D [K02453]
* Ping_0096: general secretion pathway protein C [K02452]
* Ping_0099: general secretion pathway protein F [K02455]
* Ping_0100: general secretion pathway protein G [K02456]
* Ping_0101: general secretion pathway protein H [K02457]
* Ping_0102: general secretion pathway protein I [K02458]
* Ping_0103: general secretion pathway protein J [K02459]
* Ping_0104: General secretion pathway protein K [K02460]
* Ping_0105: general secretion pathway protein L [K02461]
* Ping_0106: General secretion pathway M protein [K02462]
* Ping_0098: type II secretion system protein E (GspE) [K02454; EC 7.4.2.8]
* Ping_2212: protein-export membrane protein SecD [K03072]
* Ping_2211: protein translocase subunit secF [K03074]
* Ping_3452: protein translocase subunit secE/sec61 gamma [K03073]
* Ping_0814: protein translocase subunit secG [K03075]
* Ping_3504: protein translocase subunit secY/sec61 alpha [K03076]
* Ping_2213: protein translocase subunit yajC [K03210]
* Ping_3611: protein translocase subunit yidC [K03217]
* Ping_1155: protein translocase subunit secA [K03070; EC 7.4.2.8]
* Ping_0623: signal recognition particle-docking protein FtsY [K03110]
* secB (Ping_3208): protein translocase subunit secB [K03071]
* Ping_3368: signal recognition particle subunit FFH/SRP54 (srp54) [K03106; EC 3.6.5.4]
* Ping_0320: twin-arginine translocation protein, TatA/E family subunit [K03116]
* Ping_0319: Sec-independent protein translocase TatB [K03117]
* Ping_0318: Sec-independent protein translocase TatC [K03118]
* Ping_0023: Rhs element Vgr protein [K11904]
* Ping_0028: Rhs element Vgr protein [K11904]
* Ping_0013: secreted protein Hcp, potential oxidative stress protein [K11903]
* Ping_0019: hypothetical protein DUF796 [K11903]
* Ping_0017: conserved hypothetical protein [K11891]
* Ping_0016: conserved hypothetical protein [K11892]

Compounds on the reference map, across all species
ATP
